# Basal transcription factors - Thermococcus kodakarensis
KEGG pathway tko03022
Organism: Thermococcus kodakarensis (Prokaryotes > Archaea > Methanobacteriota > Thermococcus)
Projected from a reference pathway through KEGG orthologs, so not all of it need apply to this organism.
Class: Genetic Information Processing > Transcription

Genes:
TK1280: transcription initiation factor IIB [K03124]
TK2287: transcription initiation factor IIB [K03124]
TK0132: transcription initiation factor TFIID [K03120]
TK2024: transcription initiation factor IIE [K03136]
TK0784: ERCC2/XPD/Rad3-related DNA repair helicase [K10844; EC 5.6.2.3]
